Glycerolipid metabolism - Klebsiella quasivariicola
KEGG pathway kqv00561
Organism: Klebsiella quasivariicola (Prokaryotes > Bacteria > Enterobacteria > Klebsiella)
The steps and any description are KEGG's general ones. This genome's genes are matched to them by orthology.
Only part of this genome's gene assignments is listed here.
Class: Metabolism > Lipid metabolism

[Reactions]
- sn-Glycerol 3-phosphate => 1-Acyl-sn-glycerol 3-phosphate. sn-Glycerol 3-phosphate + Acyl-CoA <=> 1-Acyl-sn-glycerol 3-phosphate + CoA (R00851, EC 2.3.1.15). Catalysed by glycerol-3-phosphate O-acyltransferase: B8P98_26075.
- Glycerol => sn-Glycerol 3-phosphate. ATP + Glycerol <=> ADP + sn-Glycerol 3-phosphate (R00847, EC 2.7.1.30). Catalysed by glycerol kinase: glpK (B8P98_00515).
- 1,2-Diacyl-sn-glycerol => Phosphatidate. ATP + 1,2-Diacyl-sn-glycerol <=> ADP + Phosphatidate (R02240, EC 2.7.1.107). Catalysed by diacylglycerol kinase (ATP): B8P98_26070.
- Digalactosyl-diacylglycerol => 1,2-Diacyl-3-beta-D-galactosyl-sn-glycerol. Digalactosyl-diacylglycerol + H2O <=> 1,2-Diacyl-3-beta-D-galactosyl-sn-glycerol + D-Galactose (R04470, EC 3.2.1.22). Catalysed by alpha-galactosidase: B8P98_25670; alpha-galactosidase: B8P98_27320.
- Glycerol <=> Glycerone. Glycerol + NAD+ <=> Glycerone + NADH + H+ (R01034, EC 1.1.1.6). Catalysed by glycerol dehydrogenase: gldA (B8P98_03340), gldA (B8P98_27130).
- Glycerone => Glycerone phosphate. ATP + Glycerone <=> ADP + Glycerone phosphate (R01011, EC 2.7.1.29). Catalysed by glycerone kinase: dhaK (B8P98_03305).
- Glycerone => Glycerone phosphate. Phosphoenolpyruvate + Glycerone <=> Pyruvate + Glycerone phosphate (R01012, EC 2.7.1.121). Catalysed by phosphoenolpyruvate---glycerone phosphotransferase subunit DhaL: dhaL (B8P98_03315); phosphoenolpyruvate---glycerone phosphotransferase subunit DhaM: B8P98_03310.
- D-Glycerate => 2-Phospho-D-glycerate. D-Glycerate + ATP <=> 2-Phospho-D-glycerate + ADP (R08572, EC 2.7.1.165). Catalysed by glycerate 2-kinase: B8P98_03110, B8P98_05440; glycerate 2-kinase: B8P98_16060.
- Glycerol => 3-Hydroxypropanal. Glycerol <=> 3-Hydroxypropanal + H2O (R01047, EC 4.2.1.30). Catalysed by glycerol dehydratase large subunit: pduC (B8P98_03370).
- Acyl-[acyl-carrier protein] => Acyl phosphate. Acyl-[acyl-carrier protein] + Orthophosphate <=> Acyl phosphate + Acyl-carrier protein (R12240, EC 2.3.1.274). Catalysed by phosphate acyltransferase: B8P98_17800.
